L-lysine biosynthesis via DAP pathway in Pedobacter rhizosphaerae

Class: Amino-acid biosynthesis. Proteins placed by automatic annotation (unreviewed entries).

Sub-pathway: (S)-tetrahydrodipicolinate from L-aspartate
Step 1 of 4: aspartate kinase (EC 2.7.2.4). Genes: SAMN04488023_103167 (A0A1H9KVT0), SAMN04488023_12814 (A0A1H9U6H9)
  L-aspartate + ATP = 4-phospho-L-aspartate + ADP [RHEA:23776]
Step 1 of 4: aspartate kinase (EC 2.7.2.4); homoserine dehydrogenase (EC 1.1.1.3). Genes: SAMN04488023_104131 (A0A1H9LFW9)
  L-aspartate + ATP = 4-phospho-L-aspartate + ADP [RHEA:23776]
  L-homoserine + NAD(+) = L-aspartate 4-semialdehyde + NADH + H(+) [RHEA:15757]
  L-homoserine + NADP(+) = L-aspartate 4-semialdehyde + NADPH + H(+) [RHEA:15761]
Step 2 of 4: aspartate-semialdehyde dehydrogenase (EC 1.2.1.11). Genes: asd (SAMN04488023_107111, A0A1H9N938)
  L-aspartate 4-semialdehyde + phosphate + NADP(+) = 4-phospho-L-aspartate + NADPH + H(+) [RHEA:24284]
Step 3 of 4: 4-hydroxy-tetrahydrodipicolinate synthase (EC 4.3.3.7). Genes: dapA (SAMN04488023_13633, A0A1H9V1A9)
  L-aspartate 4-semialdehyde + pyruvate = (2S,4S)-4-hydroxy-2,3,4,5-tetrahydrodipicolinate + H2O + H(+) [RHEA:34171]
Step 4 of 4: 4-hydroxy-tetrahydrodipicolinate reductase (EC 1.17.1.8). Genes: dapB (SAMN04488023_108146, A0A1H9NVJ2)
  (S)-2,3,4,5-tetrahydrodipicolinate + NAD(+) + H2O = (2S,4S)-4-hydroxy-2,3,4,5-tetrahydrodipicolinate + NADH + H(+) [RHEA:35323]
  (S)-2,3,4,5-tetrahydrodipicolinate + NADP(+) + H2O = (2S,4S)-4-hydroxy-2,3,4,5-tetrahydrodipicolinate + NADPH + H(+) [RHEA:35331]

Sub-pathway: DL-2,6-diaminopimelate from LL-2,6-diaminopimelate
Step 1 of 1: diaminopimelate epimerase (EC 5.1.1.7). Genes: dapF (SAMN04488023_104214, A0A1H9LME8)
  (2S,6S)-2,6-diaminopimelate = meso-2,6-diaminopimelate [RHEA:15393]

Sub-pathway: L-lysine from DL-2,6-diaminopimelate
Step 1 of 1: diaminopimelate decarboxylase (EC 4.1.1.20). Genes: lysA (SAMN04488023_12815, A0A1H9U6Z1)
  meso-2,6-diaminopimelate + H(+) = L-lysine + CO2 [RHEA:15101]
